A KEGG organism pathway
Organism: Mycolicibacterium chubuense (Prokaryotes > Bacteria > Actinomycetota > Mycolicibacterium)
Genes are placed on KEGG's reference pathway by orthology. The organism may not use every step.

## Reactions
* UDP-glucose <=> UDP-glucuronate. UDP-glucose + H2O + 2 NAD+ <=> UDP-glucuronate + 2 NADH + 2 H+ (R00286, EC 1.1.1.22). Catalysed by UDPglucose 6-dehydrogenase: Mycch_0384, Mycch_1304.
* Xylitol <=> D-Xylulose. Xylitol + NAD+ <=> D-Xylulose + NADH + H+ (R01896, EC 1.1.1.14). Catalysed by L-iditol 2-dehydrogenase: Mycch_1984, Mycch_5127, Mycch_5133.
* D-Xylulose <=> D-Xylulose 5-phosphate. ATP + D-Xylulose <=> ADP + D-Xylulose 5-phosphate (R01639, EC 2.7.1.17). Catalysed by xylulokinase: Mycch_2359, Mycch_3026, Mycch_3029, Mycch_5125.
* D-Glucose 1-phosphate => UDP-glucose. UTP + D-Glucose 1-phosphate <=> Diphosphate + UDP-glucose (R00289, EC 2.7.7.9). Catalysed by UTP--glucose-1-phosphate uridylyltransferase: Mycch_4226.
* 2,5-Dioxopentanoate => 2-Oxoglutarate. 2,5-Dioxopentanoate + NADP+ + H2O <=> 2-Oxoglutarate + NADPH + H+ (R00264, EC 1.2.1.26). Catalysed by 2,5-dioxopentanoate dehydrogenase: Mycch_0750.
* D-Ribulose 5-phosphate <=> D-Xylulose 5-phosphate (R01529, EC 5.1.3.1). Catalysed by ribulose-phosphate 3-epimerase: Mycch_2413.
* D-Ribulose 1-phosphate <=> Glycerone phosphate + Glycolaldehyde (R12696, EC 4.1.2.17). Catalysed by L-fuculose-phosphate aldolase: Mycch_5132.

Name of this pathway: Pentose and glucuronate interconversions - Mycolicibacterium chubuense
KEGG pathway mcb00040
Class: Metabolism > Carbohydrate metabolism
